# Carubv10013584m.g targets

Organism: Capsella rubella
Source: PlantRegMap
Method: promoter motif matches that lie in conserved elements or pass the FunTFBS conservation filter

Targets with a functional binding site (FunTFBS) (92):
Carubv10002274m.g, Carubv10002334m.g, Carubv10002862m.g, Carubv10003003m.g, Carubv10003294m.g, Carubv10003514m.g, Carubv10003659m.g, Carubv10003728m.g, Carubv10003887m.g, Carubv10003895m.g, Carubv10004333m.g, Carubv10004399m.g, Carubv10004686m.g, Carubv10005044m.g, Carubv10005096m.g, Carubv10005547m.g, Carubv10005631m.g, Carubv10005664m.g, Carubv10006120m.g, Carubv10006593m.g, Carubv10006847m.g, Carubv10007046m.g, Carubv10007181m.g, Carubv10007240m.g, Carubv10007275m.g,
Carubv10007314m.g, Carubv10007678m.g, Carubv10008098m.g, Carubv10009395m.g, Carubv10009438m.g, Carubv10009638m.g, Carubv10009814m.g, Carubv10010354m.g, Carubv10010464m.g, Carubv10010655m.g, Carubv10011005m.g, Carubv10011097m.g, Carubv10011673m.g, Carubv10011830m.g, Carubv10012045m.g, Carubv10012323m.g, Carubv10013196m.g, Carubv10013409m.g, Carubv10013830m.g, Carubv10014250m.g, Carubv10014462m.g, Carubv10014469m.g, Carubv10014688m.g, Carubv10015172m.g, Carubv10015626m.g,
Carubv10015761m.g, Carubv10015789m.g, Carubv10015794m.g, Carubv10015955m.g, Carubv10016101m.g, Carubv10016143m.g, Carubv10016231m.g, Carubv10016767m.g, Carubv10018142m.g, Carubv10018520m.g, Carubv10018640m.g, Carubv10018730m.g, Carubv10018964m.g, Carubv10019105m.g, Carubv10019337m.g, Carubv10019500m.g, Carubv10019533m.g, Carubv10019616m.g, Carubv10020210m.g, Carubv10021121m.g, Carubv10021921m.g, Carubv10022270m.g, Carubv10022327m.g, Carubv10022774m.g, Carubv10023041m.g,
Carubv10023769m.g, Carubv10023777m.g, Carubv10024316m.g, Carubv10024477m.g, Carubv10024975m.g, Carubv10025159m.g, Carubv10025194m.g, Carubv10025400m.g, Carubv10025796m.g, Carubv10025803m.g, Carubv10026355m.g, Carubv10026884m.g, Carubv10027642m.g, Carubv10028022m.g, Carubv10028035m.g, Carubv10028468m.g, Carubv10028522m.g

Targets with a motif in a conserved element (260):
Carubv10000072m.g, Carubv10000308m.g, Carubv10000319m.g, Carubv10000320m.g, Carubv10000434m.g, Carubv10000532m.g, Carubv10000756m.g, Carubv10001192m.g, Carubv10001373m.g, Carubv10001505m.g, Carubv10001527m.g, Carubv10001678m.g, Carubv10001815m.g, Carubv10002384m.g, Carubv10002386m.g, Carubv10002418m.g, Carubv10002489m.g, Carubv10002518m.g, Carubv10002528m.g, Carubv10002553m.g, Carubv10002559m.g, Carubv10002583m.g, Carubv10002607m.g, Carubv10002645m.g, Carubv10002709m.g,
Carubv10002710m.g, Carubv10002737m.g, Carubv10002742m.g, Carubv10002806m.g, Carubv10002812m.g, Carubv10002887m.g, Carubv10002989m.g, Carubv10003001m.g, Carubv10003175m.g, Carubv10003211m.g, Carubv10003257m.g, Carubv10003289m.g, Carubv10003311m.g, Carubv10003388m.g, Carubv10003468m.g, Carubv10003494m.g, Carubv10003533m.g, Carubv10003628m.g, Carubv10003645m.g, Carubv10003684m.g, Carubv10003705m.g, Carubv10003734m.g, Carubv10003840m.g, Carubv10003898m.g, Carubv10004131m.g,
Carubv10004649m.g, Carubv10004692m.g, Carubv10005349m.g, Carubv10005373m.g, Carubv10005461m.g, Carubv10005578m.g, Carubv10005715m.g, Carubv10005807m.g, Carubv10005874m.g, Carubv10006083m.g, Carubv10006233m.g, Carubv10006254m.g, Carubv10006394m.g, Carubv10006425m.g, Carubv10006517m.g, Carubv10006680m.g, Carubv10006688m.g, Carubv10006728m.g, Carubv10006857m.g, Carubv10006891m.g, Carubv10007047m.g, Carubv10007129m.g, Carubv10007135m.g, Carubv10007207m.g, Carubv10007359m.g,
Carubv10007380m.g, Carubv10007594m.g, Carubv10007649m.g, Carubv10007756m.g, Carubv10007815m.g, Carubv10007935m.g, Carubv10008328m.g, Carubv10008520m.g, Carubv10008578m.g, Carubv10008626m.g, Carubv10008817m.g, Carubv10008969m.g, Carubv10009215m.g, Carubv10009523m.g, Carubv10009726m.g, Carubv10010082m.g, Carubv10010164m.g, Carubv10010260m.g, Carubv10010274m.g, Carubv10010401m.g, Carubv10010501m.g, Carubv10010585m.g, Carubv10010588m.g, Carubv10010673m.g, Carubv10010705m.g,
Carubv10010821m.g, Carubv10010845m.g, Carubv10010915m.g, Carubv10010930m.g, Carubv10011095m.g, Carubv10011173m.g, Carubv10011418m.g, Carubv10011424m.g, Carubv10011507m.g, Carubv10011509m.g, Carubv10011515m.g, Carubv10011564m.g, Carubv10011627m.g, Carubv10011730m.g, Carubv10011825m.g, Carubv10011926m.g, Carubv10011978m.g, Carubv10012003m.g, Carubv10012019m.g, Carubv10012040m.g, Carubv10012060m.g, Carubv10012069m.g, Carubv10012174m.g, Carubv10012353m.g, Carubv10012561m.g,
Carubv10012671m.g, Carubv10012753m.g, Carubv10012765m.g, Carubv10012832m.g, Carubv10012877m.g, Carubv10012900m.g, Carubv10013010m.g, Carubv10013127m.g, Carubv10013439m.g, Carubv10013598m.g, Carubv10013687m.g, Carubv10014004m.g, Carubv10014065m.g, Carubv10014093m.g, Carubv10014223m.g, Carubv10014228m.g, Carubv10014276m.g, Carubv10014510m.g, Carubv10014518m.g, Carubv10014880m.g, Carubv10015013m.g, Carubv10015022m.g, Carubv10015041m.g, Carubv10015089m.g, Carubv10015240m.g,
Carubv10015354m.g, Carubv10015465m.g, Carubv10015493m.g, Carubv10015587m.g, Carubv10015638m.g, Carubv10015744m.g, Carubv10015937m.g, Carubv10015940m.g, Carubv10016048m.g, Carubv10016173m.g, Carubv10016234m.g, Carubv10016286m.g, Carubv10016390m.g, Carubv10016625m.g, Carubv10016670m.g, Carubv10016933m.g, Carubv10016995m.g, Carubv10017300m.g, Carubv10017355m.g, Carubv10017427m.g, Carubv10017496m.g, Carubv10017554m.g, Carubv10017638m.g, Carubv10017705m.g, Carubv10017729m.g,
Carubv10017788m.g, Carubv10017906m.g, Carubv10017983m.g, Carubv10018034m.g, Carubv10018192m.g, Carubv10018265m.g, Carubv10018326m.g, Carubv10018335m.g, Carubv10018501m.g, Carubv10018592m.g, Carubv10018616m.g, Carubv10018918m.g, Carubv10019020m.g, Carubv10019266m.g, Carubv10019285m.g, Carubv10019779m.g, Carubv10019792m.g, Carubv10019901m.g, Carubv10019984m.g, Carubv10019990m.g, Carubv10020102m.g, Carubv10020513m.g, Carubv10021002m.g, Carubv10021263m.g, Carubv10021347m.g,
Carubv10021350m.g, Carubv10021397m.g, Carubv10021554m.g, Carubv10021719m.g, Carubv10021767m.g, Carubv10021814m.g, Carubv10021846m.g, Carubv10021966m.g, Carubv10022282m.g, Carubv10022305m.g, Carubv10022312m.g, Carubv10022337m.g, Carubv10022370m.g, Carubv10022406m.g, Carubv10022424m.g, Carubv10022518m.g, Carubv10022534m.g, Carubv10022545m.g, Carubv10022548m.g, Carubv10022931m.g, Carubv10023490m.g, Carubv10023563m.g, Carubv10023708m.g, Carubv10024108m.g, Carubv10024140m.g,
Carubv10024339m.g, Carubv10024533m.g, Carubv10024591m.g, Carubv10024641m.g, Carubv10024976m.g, Carubv10025027m.g, Carubv10025257m.g, Carubv10025299m.g, Carubv10025425m.g, Carubv10025478m.g, Carubv10025530m.g, Carubv10025693m.g, Carubv10025821m.g, Carubv10026121m.g, Carubv10026138m.g, Carubv10026454m.g, Carubv10026643m.g, Carubv10026866m.g, Carubv10026882m.g, Carubv10026964m.g, Carubv10027509m.g, Carubv10027532m.g, Carubv10027544m.g, Carubv10027623m.g, Carubv10027680m.g,
Carubv10027795m.g, Carubv10027812m.g, Carubv10027846m.g, Carubv10028253m.g, Carubv10028296m.g, Carubv10028435m.g, Carubv10028458m.g, Carubv10028461m.g, Carubv10028494m.g, Carubv10028595m.g
